Pathway: Intestinal immune network for IgA production - Lagopus muta (rock ptarmigan)
KEGG pathway lmut04672
Organism: Lagopus muta (rock ptarmigan) (Eukaryotes > Animals > Birds > Galliformes)
Genes are placed on KEGG's reference pathway by orthology. The organism may not use every step.
Class: Organismal Systems > Immune system

Interactions and regulation (reference wiring, genes placed by orthology):
* CD86/125699432 [CD80] activates CD28 by binding.
* 125685950 [MHC2] group (125685950 [MHC2], 125685951 [MHC2], 125686249 [MHC2], 125686250 [MHC2], 125686251 [MHC2], 125686252 [MHC2]) activates 125690572 [TRBV] by binding.
* TNFSF13B activates TNFRSF13B and TNFRSF13C by binding.
* MADCAM1 binds ITGA4.
* CXCL12 binds CXCR4.
* CD40LG activates CD40 by binding.
* ICOSLG activates ICOS by binding.
* IL15 binds 125695986 [IL15RA].

Genes:
* CD40 (125701060): tumor necrosis factor receptor superfamily member 5 isoform X1 [K03160]
* CD40LG (125699697): CD40 ligand [K03161]
* CCR9 (125696024): C-C chemokine receptor type 9 [K04184]
* CCR10 (125684529): C-C chemokine receptor type 10 [K04185]
* CXCR4 (125696554): C-X-C chemokine receptor type 4 [K04189]
* MAP3K14 (125684686): mitogen-activated protein kinase kinase kinase 14 [K04466; EC 2.7.11.25]
* 125695986: interleukin-15 receptor subunit alpha-like [K05074]
* TNFRSF13B (125700806): tumor necrosis factor receptor superfamily member 13B [K05150]
* TNFRSF13C (125696946): tumor necrosis factor receptor superfamily member 13C [K05151]
* IL6 (125695972): interleukin-6 [K05405]
* 125699432: T-lymphocyte activation antigen CD80-like [K05412]
* CD86 (125688008): T-lymphocyte activation antigen CD86 isoform X1 [K05413]
* 125692515: interleukin 2 [K05429]
* IL15 (125691587): interleukin 15 [K05433]
* IL10 (125684188): interleukin 10 [K05443]
* TNFSF13B (125693668): tumor necrosis factor ligand superfamily member 13B [K05476]
* CD28 (125696837): T-cell-specific surface glycoprotein CD28 [K06470]
* ITGA4 (125696654): integrin alpha-4 [K06483]
* ICOSLG (125698085): ICOS ligand [K06710]
* ICOS (125696838): inducible T-cell costimulator [K06713]
* 125685950: uncharacterized protein LOC125685950 isoform X1 [K06752]
* 125685951: class II histocompatibility antigen, B-L beta chain-like isoform X1 [K06752]
* 125686249: class II histocompatibility antigen, B-L beta chain-like [K06752]
* 125686250: class II histocompatibility antigen, B-L beta chain-like [K06752]
* 125686251: class II histocompatibility antigen, M alpha chain-like [K06752]
* 125686252: HLA class II histocompatibility antigen, DM beta chain-like isoform X1 [K06752]
* MADCAM1 (125685010): mucosal vascular addressin cell adhesion molecule 1 [K06779]
* CXCL12 (125693556): C-X-C motif chemokine 12 [K10031]
* 125690572: M1-specific T cell receptor beta chain-like [K10785]
* AICDA (125686545): single-stranded DNA cytosine deaminase [K10989; EC 3.5.4.38]
* PIGR (125684173): LOW QUALITY PROTEIN: polymeric immunoglobulin receptor [K13073]
